L-leucine biosynthesis in Alteribacillus bidgolensis

Class: Amino-acid biosynthesis. Proteins placed by automatic annotation (unreviewed entries).

Sub-pathway: L-leucine from 3-methyl-2-oxobutanoate
Step 1 of 4: 2-isopropylmalate synthase (EC 2.3.3.13). Genes: leuA (SAMN05216352_102497, A0A1G8F2R5), leuA (SAMN05216352_13111, A0A1G8RS13)
  3-methyl-2-oxobutanoate + acetyl-CoA + H2O = (2S)-2-isopropylmalate + CoA + H(+) [RHEA:21524]
Step 2 of 4: 3-isopropylmalate dehydratase (EC 4.2.1.33). Genes: leuD (SAMN05216352_102500, A0A1G8F2X2), leuC (SAMN05216352_102499, A0A1G8F2Z3)
  (2R,3S)-3-isopropylmalate = (2S)-2-isopropylmalate [RHEA:32287]
Step 3 of 4: 3-isopropylmalate dehydrogenase (EC 1.1.1.85). Genes: leuB (SAMN05216352_102498, A0A1G8F2W9)
  (2R,3S)-3-isopropylmalate + NAD(+) = 4-methyl-2-oxopentanoate + CO2 + NADH [RHEA:32271]
Step 4 of 4: branched-chain-amino-acid transaminase (EC 2.6.1.42). Genes: SAMN05216352_10410 (A0A1G8GXF0)
  L-leucine + 2-oxoglutarate = 4-methyl-2-oxopentanoate + L-glutamate [RHEA:18321]
  L-valine + 2-oxoglutarate = 3-methyl-2-oxobutanoate + L-glutamate [RHEA:24813]
  L-isoleucine + 2-oxoglutarate = (S)-3-methyl-2-oxopentanoate + L-glutamate [RHEA:24801]
Step 4 of 4: branched-chain-amino-acid transaminase (EC 2.6.1.42). Genes: ilvE (SAMN05216352_102492, A0A1G8F2D6)
  L-isoleucine + 2-oxoglutarate = (S)-3-methyl-2-oxopentanoate + L-glutamate [RHEA:24801]
  L-valine + 2-oxoglutarate = 3-methyl-2-oxobutanoate + L-glutamate [RHEA:24813]
  L-leucine + 2-oxoglutarate = 4-methyl-2-oxopentanoate + L-glutamate [RHEA:18321]
